EMBL GEMs Desulfobacterium vacuolatum DSM 3385: PHAs Metabolism
Organism: Desulfobacterium vacuolatum DSM 3385
6 reactions and 1 gene.
The model file names no subsystems; reactions are grouped by the subsystem or pathway that their identifiers have in BiGG, VMH, KEGG or MetaCyc, so a group may be only a fragment of its pathway.

1. 3 Hydroxyacyl ACPCoA Transacylase (3HAACOAT100)
   (R)-3-Hydroxydecanoyl-[acyl-carrier protein] + CoA ⇌ Acyl carrier protein + (R)-Hydroxydecanoyl-CoA  (cytosol)

2. 3 Hydroxyacyl ACPCoA Transacylase (3HAACOAT120)
   (R)-3-Hydroxydodecanoyl-[acyl-carrier protein] + CoA ⇌ Acyl carrier protein + (R)-3-Hydroxydodecanoyl-CoA  (cytosol)

3. 3 Hydroxyacyl ACPCoA Transacylase (3HAACOAT80)
   (R)-3-Hydroxyoctanoyl-[acyl-carrier protein] + CoA ⇌ Acyl carrier protein + (R)-Hydroxyoctanoyl-CoA  (cytosol)

4. 3R  3 Hydroxyacyl CoANADP oxidoreductase (RHACOAR80), EC 1.1.1.36
   3-Oxooctanoyl-CoA + H+ + NADPH ⇌ NADP+ + (R)-Hydroxyoctanoyl-CoA  (cytosol)
   Genes: WP_084066963.1

5. R  Hydroxyacyl CoANADP oxidoreductase (RHACOAR120)
   3-Oxododecanoyl-CoA + H+ + NADPH ⇌ NADP+ + (R)-3-Hydroxydodecanoyl-CoA  (cytosol)
   Genes: WP_084066963.1

6. 3R  3 Hydroxyacyl CoANADP oxidoreductase (RHACOAR100), EC 1.1.1.36
   3-Oxodecanoyl-CoA + H+ + NADPH ⇌ NADP+ + (R)-Hydroxydecanoyl-CoA  (cytosol)
   Genes: WP_084066963.1